Organism: Calamus simplicifolius
Source: MapMan bin assignment (PLAZA 5.0)

Genes assigned to this bin (2):
- CALSI_Maker00033451
- CALSI_Maker00042593

MapMan bin: Protein biosynthesis > ribosome biogenesis > large ribosomal subunit (LSU) > LSU processome > pre-60S ribosomal subunit nuclear export > export factor (NMD3)
Identifier: 17.1.2.2.2.5
Parent bin: Protein biosynthesis > ribosome biogenesis > large ribosomal subunit (LSU) > LSU processome > pre-60S ribosomal subunit nuclear export
